# Glycosphingolipid biosynthesis - ganglio series - Petromyzon marinus (sea lamprey)
KEGG pathway pmrn00604
Organism: Petromyzon marinus (sea lamprey) (Eukaryotes > Animals > other Vertebrates > Jawless fishes)
Derived from the reference map by orthology, which does not show that the pathway is active here.
Class: Metabolism > Glycan biosynthesis and metabolism

Glycosphingolipid biosynthesis, ganglio series, LacCer => GT3 (module M00069, complete in this genome):
(1) Lactosylceramide => GM3. CMP-N-acetylneuraminate + Lactosylceramide <=> CMP + GM3 (R05937, EC 2.4.3.9). Catalysed by lactosylceramide alpha-2,3-sialyltransferase (sialyltransferase 9): ST3GAL5 (116940511).
(2) GM3 => GD3. CMP-N-acetylneuraminate + GM3 <=> CMP + GD3 (R05940, EC 2.4.3.8). Catalysed by alpha-N-acetylneuraminate alpha-2,8-sialyltransferase (sialyltransferase 8A): ST8SIA1 (103091726).
(3) GD3 => GT3. CMP-N-acetylneuraminate + GD3 <=> CMP + GT3 (R05947, EC 2.4.3.8). Catalysed by alpha-N-acetylneuraminate alpha-2,8-sialyltransferase (sialyltransferase 8A): ST8SIA1.

Further reactions:
* Lactosylceramide => GA2. UDP-N-acetyl-D-galactosamine + Lactosylceramide <=> UDP + GA2 (R05938, EC 2.4.1.92). Catalysed by (N-Acetylneuraminyl)-galactosylglucosylceramide N-acetylgalactosaminyltransferase: 116944255, 116946880, 116946891, 116951224.
* GA2 => Asialo-GM1. UDP-D-galactose + GA2 <=> UDP + Asialo-GM1 (R05956, EC 2.4.1.62). Catalysed by ganglioside galactosyltransferase: 116953260.
* Asialo-GM1 => GM1b. CMP-N-acetylneuraminate + Asialo-GM1 <=> CMP + GM1b (R05957, EC 2.4.3.2). Catalysed by beta-galactoside alpha-2,3-sialyltransferase (sialyltransferase 4B): 116940480, ST3GAL2 (116944181).
* GM1b => GD1a. CMP-N-acetylneuraminate + GM1b <=> CMP + GD1a (R05959, EC 2.4.3.7). Catalysed by N-acetylgalactosaminide alpha-2,6-sialyltransferase (sialyltransferase 7C): 116944835, 116944836; N-acetylgalactosaminide alpha-2,6-sialyltransferase (sialyltransferase 7E): 116955377.
* GM3 => GM2. UDP-N-acetyl-D-galactosamine + GM3 <=> UDP + GM2 (R05939, EC 2.4.1.92). Catalysed by (N-Acetylneuraminyl)-galactosylglucosylceramide N-acetylgalactosaminyltransferase: 116944255, 116946880, 116946891, 116951224.
* GM2 => GM1. UDP-D-galactose + GM2 <=> UDP + GM1 (R05941, EC 2.4.1.62). Catalysed by ganglioside galactosyltransferase: 116953260.
* GM1 => GD1a. CMP-N-acetylneuraminate + GM1 <=> CMP + GD1a (R05942, EC 2.4.3.2). Catalysed by beta-galactoside alpha-2,3-sialyltransferase (sialyltransferase 4B): 116940480, ST3GAL2.
* GM1 => GM2. GM1 + H2O <=> GM2 + D-Galactose (R06010, EC 3.2.1.23). Catalysed by beta-galactosidase: 116943958.
* GM2 => GM3. GM2 + H2O <=> GM3 + N-Acetyl-D-galactosamine (R06004, EC 3.2.1.52). Catalysed by hexosaminidase: 116939875.
* GD3 => GD2. UDP-N-acetyl-D-galactosamine + GD3 <=> UDP + GD2 (R05946, EC 2.4.1.92). Catalysed by (N-Acetylneuraminyl)-galactosylglucosylceramide N-acetylgalactosaminyltransferase: 116944255, 116946880, 116946891, 116951224.
* GD2 => GD1b. UDP-D-galactose + GD2 <=> UDP + GD1b (R05948, EC 2.4.1.62). Catalysed by ganglioside galactosyltransferase: 116953260.
* GD1b => GT1b. CMP-N-acetylneuraminate + GD1b <=> CMP + GT1b (R05949, EC 2.4.3.2). Catalysed by beta-galactoside alpha-2,3-sialyltransferase (sialyltransferase 4B): 116940480, ST3GAL2.
* GT3 => GT2. UDP-N-acetyl-D-galactosamine + GT3 <=> UDP + GT2 (R05952, EC 2.4.1.92). Catalysed by (N-Acetylneuraminyl)-galactosylglucosylceramide N-acetylgalactosaminyltransferase: 116944255, 116946880, 116946891, 116951224.
* GT2 => GT1c. UDP-D-galactose + GT2 <=> UDP + GT1c (R05953, EC 2.4.1.62). Catalysed by ganglioside galactosyltransferase: 116953260.

Other genes on the map:
* SLC33A1 (116947024): MFS transporter, PAT family, solute carrier family 33 (acetyl-CoA transportor), member 1 [K03372; EC 2.3.1.-]

Modules complete in this genome:
* Glycosphingolipid biosynthesis, ganglio series, LacCer => GT3 (M00069)
